A KEGG organism pathway
Organism: Acinetobacter gyllenbergii (Prokaryotes > Bacteria > other Gammaproteobacteria > Acinetobacter)
Projected from a reference pathway through KEGG orthologs, so not all of it need apply to this organism.

## Reaction sequence 1
Step 1: L-Glutamate => L-Glutamyl-tRNA(Glu). tRNA(Glu) + L-Glutamate + ATP <=> L-Glutamyl-tRNA(Glu) + Diphosphate + AMP (R05578, EC 6.1.1.17). Catalysed by glutamyl-tRNA synthetase: FPL18_08420.
Step 2: L-Glutamyl-tRNA(Glu) => (S)-4-Amino-5-oxopentanoate. L-Glutamyl-tRNA(Glu) + NADPH + H+ <=> (S)-4-Amino-5-oxopentanoate + tRNA(Glu) + NADP+ (R04109, EC 1.2.1.70). Catalysed by glutamyl-tRNA reductase: FPL18_02435.
Step 3: (S)-4-Amino-5-oxopentanoate => 5-Aminolevulinate. 5-Aminolevulinate <=> (S)-4-Amino-5-oxopentanoate (R02272, EC 5.4.3.8). Catalysed by glutamate-1-semialdehyde 2,1-aminomutase: hemL (FPL18_12110).
Step 4: 5-Aminolevulinate => Porphobilinogen. 2 5-Aminolevulinate <=> Porphobilinogen + 2 H2O (R00036, EC 4.2.1.24). Catalysed by porphobilinogen synthase: hemB (FPL18_02105).
Step 5: Porphobilinogen => Hydroxymethylbilane. 4 Porphobilinogen + H2O <=> Hydroxymethylbilane + 4 Ammonia (R00084, EC 2.5.1.61). Catalysed by hydroxymethylbilane synthase: hemC (FPL18_05455).
Step 6: Hydroxymethylbilane => Uroporphyrinogen III. Hydroxymethylbilane <=> Uroporphyrinogen III + H2O (R03165, EC 4.2.1.75). Catalysed by uroporphyrinogen-III synthase: FPL18_05450.
Step 7: Uroporphyrinogen III => Coproporphyrinogen III. Uroporphyrinogen III <=> Coproporphyrinogen III + 4 CO2 (R03197, EC 4.1.1.37). Catalysed by uroporphyrinogen decarboxylase: FPL18_12600.
Step 8: Coproporphyrinogen III => Protoporphyrinogen IX. Coproporphyrinogen III + Oxygen <=> Protoporphyrinogen IX + 2 CO2 + 2 H2O (R03220, EC 1.3.3.3). Catalysed by coproporphyrinogen III oxidase: hemF (FPL18_08975).
Step 9: Protoporphyrinogen IX => Protoporphyrin. Protoporphyrinogen IX + 3 Acceptor <=> Protoporphyrin + 3 Reduced acceptor (R12605, EC 1.3.99.-). Catalysed by protoporphyrinogen IX oxidase: hemJ (FPL18_02345).
Step 10: Protoporphyrin => Heme. Protoporphyrin + Fe2+ <=> Heme + 2 H+ (R00310, EC 4.98.1.1). Catalysed by protoporphyrin/coproporphyrin ferrochelatase: FPL18_04855.

## Reaction sequence 2
Step 1: L-Glutamyl-tRNA(Glu) => (S)-4-Amino-5-oxopentanoate. Reaction R04109 (FPL18_02435), as in step 2 of reaction sequence 1.
Step 2: (S)-4-Amino-5-oxopentanoate => 5-Aminolevulinate. Reaction R02272 (hemL), as in step 3 of reaction sequence 1.
Step 3: 5-Aminolevulinate => Porphobilinogen. Reaction R00036 (hemB), as in step 4 of reaction sequence 1.
Step 4: Porphobilinogen => Hydroxymethylbilane. Reaction R00084 (hemC), as in step 5 of reaction sequence 1.
Step 5: Hydroxymethylbilane => Uroporphyrinogen III. Reaction R03165 (FPL18_05450), as in step 6 of reaction sequence 1.
Step 6: Uroporphyrinogen III => Precorrin 2. 2 S-Adenosyl-L-methionine + Uroporphyrinogen III <=> 2 S-Adenosyl-L-homocysteine + Precorrin 2 (R03194, EC 2.1.1.107). Catalysed by uroporphyrin-III C-methyltransferase / precorrin-2 dehydrogenase / sirohydrochlorin ferrochelatase: cobA (FPL18_11290).
Step 7: Precorrin 2 => Sirohydrochlorin. Precorrin 2 + NAD+ <=> Sirohydrochlorin + NADH + H+ (R03947, EC 1.3.1.76). Catalysed by uroporphyrin-III C-methyltransferase / precorrin-2 dehydrogenase / sirohydrochlorin ferrochelatase: cobA.
Step 8: Sirohydrochlorin => Siroheme. Siroheme + 2 H+ <=> Fe2+ + Sirohydrochlorin (R02864, EC 4.99.1.4). Catalysed by uroporphyrin-III C-methyltransferase / precorrin-2 dehydrogenase / sirohydrochlorin ferrochelatase: cobA.

## Reaction sequence 3 (genes listed for only part of it)
Step 1: Cob(II)yrinate a,c diamide => Adenosyl cobyrinate a,c diamide. 2 ATP + 2 Cob(II)yrinate a,c diamide + [Reduced NADPH---hemoprotein reductase] <=> 2 Triphosphate + 2 Adenosyl cobyrinate a,c diamide + [Oxidized NADPH---hemoprotein reductase] (R12184, EC 2.5.1.17). Catalysed by cob(I)alamin adenosyltransferase: FPL18_10330.
Step 2: Adenosyl cobyrinate a,c diamide => Adenosyl cobyrinate hexaamide. Reaction R05225. No gene is listed for this step.
Step 3: Adenosyl cobyrinate hexaamide => Adenosyl cobinamide. Reaction R07302. No gene is listed for this step.
Step 4: Adenosyl cobinamide => Adenosyl cobinamide phosphate. Adenosyl cobinamide + ATP <=> Adenosyl cobinamide phosphate + ADP (R05221, EC 2.7.1.156). Catalysed by adenosylcobinamide kinase / adenosylcobinamide-phosphate guanylyltransferase: cobU (FPL18_15900). Alternatively: Adenosyl cobinamide + GTP <=> Adenosyl cobinamide phosphate + GDP (R06558, EC 2.7.1.156). Catalysed by adenosylcobinamide kinase / adenosylcobinamide-phosphate guanylyltransferase: cobU.
Step 5: Adenosyl cobinamide phosphate => Adenosine-GDP-cobinamide. Adenosyl cobinamide phosphate + GTP <=> Adenosine-GDP-cobinamide + Diphosphate (R05222, EC 2.7.7.62). Catalysed by adenosylcobinamide kinase / adenosylcobinamide-phosphate guanylyltransferase: cobU.
Step 6: New starting compound: Dimethylbenzimidazole => N1-(5-Phospho-alpha-D-ribosyl)-5,6-dimethylbenzimidazole. Nicotinate D-ribonucleotide + Dimethylbenzimidazole <=> Nicotinate + N1-(5-Phospho-alpha-D-ribosyl)-5,6-dimethylbenzimidazole + H+ (R04148, EC 2.4.2.21). Catalysed by nicotinate-nucleotide--dimethylbenzimidazole phosphoribosyltransferase: cobT (FPL18_15905).
Step 7: N1-(5-Phospho-alpha-D-ribosyl)-5,6-dimethylbenzimidazole => alpha-Ribazole. N1-(5-Phospho-alpha-D-ribosyl)-5,6-dimethylbenzimidazole + H2O <=> alpha-Ribazole + Orthophosphate (R04594, EC 3.1.3.73). Catalysed by alpha-ribazole phosphatase: FPL18_15910.
Step 8: Adenosine-GDP-cobinamide + alpha-Ribazole => Cobamide coenzyme. Cobamide coenzyme + GMP <=> Adenosine-GDP-cobinamide + alpha-Ribazole (R05223, EC 2.7.8.26). Catalysed by adenosylcobinamide-GDP ribazoletransferase: FPL18_15920.

## Further reactions
  Coproporphyrin III => Fe-coproporphyrin III. Fe-coproporphyrin III + 2 H+ <=> Coproporphyrin III + Fe2+ (R11329, EC 4.99.1.9). Catalysed by protoporphyrin/coproporphyrin ferrochelatase: FPL18_04855.
  Cob(I)yrinate a,c diamide => Adenosyl cobyrinate a,c diamide. Cob(I)yrinate a,c diamide + ATP <=> Adenosyl cobyrinate a,c diamide + Triphosphate (R05220, EC 2.5.1.17). Catalysed by cob(I)alamin adenosyltransferase: FPL18_10330.
  Uroporphyrinogen I => Coproporphyrinogen I. Uroporphyrinogen I <=> Coproporphyrinogen I + 4 CO2 (R04972, EC 4.1.1.37). Catalysed by uroporphyrinogen decarboxylase: FPL18_12600.
  Fe2+ => Fe3+. Oxygen + 4 Fe2+ + 4 H+ <=> 4 Fe3+ + 2 H2O (R00078, EC 1.16.3.1). Catalysed by bacterioferritin: bfr (FPL18_02725), bfr (FPL18_08570).
  Heme => Heme O. Heme + H2O + trans,trans-Farnesyl diphosphate <=> Heme O + Diphosphate (R07411, EC 2.5.1.141). Catalysed by heme o synthase: cyoE (FPL18_00230).
  Heme => Biliverdin-IX-delta + Fe2+. Heme + 3 Reduced acceptor + 3 Oxygen <=> Biliverdin-IX-delta + CO + Fe2+ + 3 Acceptor + 3 H2O (R11816, EC 1.14.99.58). Catalysed by heme oxygenase (biliverdin-IX-beta and delta-forming): FPL18_16445, FPL18_16545.
  Heme => Biliverdin-IX-beta + Fe2+. Heme + 3 Reduced acceptor + 3 Oxygen <=> Biliverdin-IX-beta + CO + Fe2+ + 3 Acceptor + 3 H2O (R11817, EC 1.14.99.58). Catalysed by heme oxygenase (biliverdin-IX-beta and delta-forming): FPL18_16445, FPL18_16545.
  Cob(I)alamin => Cobamide coenzyme. ATP + Cob(I)alamin <=> Triphosphate + Cobamide coenzyme (R01492, EC 2.5.1.17). Catalysed by cob(I)alamin adenosyltransferase: FPL18_10330.
  Cobinamide => Adenosyl cobinamide. ATP + Cobinamide <=> Triphosphate + Adenosyl cobinamide (R07268, EC 2.5.1.17). Catalysed by cob(I)alamin adenosyltransferase: FPL18_10330.

The pathway described above: Porphyrin metabolism - Acinetobacter gyllenbergii
KEGG pathway agyl00860
Class: Metabolism > Metabolism of cofactors and vitamins

## Modules complete in this genome
  Heme biosynthesis, plants and bacteria, glutamate => heme (M00121)
  Siroheme biosynthesis, glutamyl-tRNA => siroheme (M00846)
